MapMan bin: Vesicle trafficking > exocytic trafficking > Exocyst complex > component SEC3
Species: Lonicera japonica
Database: MapMan bin assignment (PLAZA 5.0)
Identifier: 22.5.1.2
Parent bin: Vesicle trafficking > exocytic trafficking > Exocyst complex

Genes assigned to this bin (2):
- Lj4C47G8
- Lj4C782G7
